Aminoacyl-tRNA biosynthesis - Sodalis glossinidius
KEGG pathway sgl00970
Organism: Sodalis glossinidius (Prokaryotes > Bacteria > Enterobacteria > Sodalis)
The steps and any description are KEGG's general ones. This genome's genes are matched to them by orthology.
Class: Genetic Information Processing > Translation

Reactions
* L-Tyrosine => L-Tyrosyl-tRNA(Tyr). ATP + L-Tyrosine + tRNA(Tyr) <=> AMP + Diphosphate + L-Tyrosyl-tRNA(Tyr) (R02918, EC 6.1.1.1). Catalysed by tyrosyl-tRNA synthetase: SG1448.
* L-Alanine => L-Alanyl-tRNA. ATP + L-Alanine + tRNA(Ala) <=> AMP + Diphosphate + L-Alanyl-tRNA (R03038, EC 6.1.1.7). Catalysed by alanyl-tRNA synthetase: SG0538.
* L-Arginine => L-Arginyl-tRNA(Arg). ATP + L-Arginine + tRNA(Arg) <=> AMP + Diphosphate + L-Arginyl-tRNA(Arg) (R03646, EC 6.1.1.19). Catalysed by arginyl-tRNA synthetase: SG1248.
* L-Asparagine => L-Asparaginyl-tRNA(Asn). ATP + L-Asparagine + tRNA(Asn) <=> AMP + Diphosphate + L-Asparaginyl-tRNA(Asn) (R03648, EC 6.1.1.22). Catalysed by asparaginyl-tRNA synthetase: SG1015.
* L-Cysteine => L-Cysteinyl-tRNA(Cys). ATP + L-Cysteine + tRNA(Cys) <=> AMP + Diphosphate + L-Cysteinyl-tRNA(Cys) (R03650, EC 6.1.1.16). Catalysed by cysteinyl-tRNA synthetase: SG0705.
* L-Glutamine => Glutaminyl-tRNA. ATP + L-Glutamine + tRNA(Gln) <=> AMP + Diphosphate + Glutaminyl-tRNA (R03652, EC 6.1.1.18). Catalysed by glutaminyl-tRNA synthetase: SG0860.
* Glycine => Glycyl-tRNA(Gly). ATP + Glycine + tRNA(Gly) <=> AMP + Diphosphate + Glycyl-tRNA(Gly) (R03654, EC 6.1.1.14). Catalysed by glycyl-tRNA synthetase alpha chain: SG0011; glycyl-tRNA synthetase beta chain: SG0012.
* L-Histidine => L-Histidyl-tRNA(His). ATP + L-Histidine + tRNA(His) <=> AMP + Diphosphate + L-Histidyl-tRNA(His) (R03655, EC 6.1.1.21). Catalysed by histidyl-tRNA synthetase: SG1759.
* L-Isoleucine => L-Isoleucyl-tRNA(Ile). ATP + L-Isoleucine + tRNA(Ile) <=> AMP + Diphosphate + L-Isoleucyl-tRNA(Ile) (R03656, EC 6.1.1.5). Catalysed by isoleucyl-tRNA synthetase: SG0414.
* L-Leucine => L-Leucyl-tRNA. ATP + L-Leucine + tRNA(Leu) <=> AMP + Diphosphate + L-Leucyl-tRNA (R03657, EC 6.1.1.4). Catalysed by leucyl-tRNA synthetase: SG0803.
* L-Lysine => L-Lysyl-tRNA. ATP + L-Lysine + tRNA(Lys) <=> AMP + Diphosphate + L-Lysyl-tRNA (R03658, EC 6.1.1.6). Catalysed by lysyl-tRNA synthetase, class II: SG1989.
* L-Methionine => L-Methionyl-tRNA. ATP + L-Methionine + tRNA(Met) <=> AMP + Diphosphate + L-Methionyl-tRNA (R03659, EC 6.1.1.10). Catalysed by methionyl-tRNA synthetase: SG0970.
* L-Methionyl-tRNA + 10-Formyltetrahydrofolate <=> Tetrahydrofolate + N-Formylmethionyl-tRNA (R03940, EC 2.1.2.9). Catalysed by methionyl-tRNA formyltransferase: SG2247.
* L-Phenylalanine => L-Phenylalanyl-tRNA(Phe). ATP + L-Phenylalanine + tRNA(Phe) <=> AMP + Diphosphate + L-Phenylalanyl-tRNA(Phe) (R03660, EC 6.1.1.20). Catalysed by phenylalanyl-tRNA synthetase alpha chain: SG1422; phenylalanyl-tRNA synthetase beta chain: SG1423.
* L-Proline => L-Prolyl-tRNA(Pro). ATP + L-Proline + tRNA(Pro) <=> AMP + Diphosphate + L-Prolyl-tRNA(Pro) (R03661, EC 6.1.1.15). Catalysed by prolyl-tRNA synthetase: SG1920.
* L-Serine => L-Seryl-tRNA(Ser). ATP + L-Serine + tRNA(Ser) <=> AMP + Diphosphate + L-Seryl-tRNA(Ser) (R03662, EC 6.1.1.11). Catalysed by seryl-tRNA synthetase: SG1111.
* L-Threonine => L-Threonyl-tRNA(Thr). ATP + L-Threonine + tRNA(Thr) <=> AMP + Diphosphate + L-Threonyl-tRNA(Thr) (R03663, EC 6.1.1.3). Catalysed by threonyl-tRNA synthetase: SG1419.
* L-Tryptophan => L-Tryptophanyl-tRNA(Trp). ATP + L-Tryptophan + tRNA(Trp) <=> AMP + Diphosphate + L-Tryptophanyl-tRNA(Trp) (R03664, EC 6.1.1.2). Catalysed by tryptophanyl-tRNA synthetase: SG2304.
* L-Valine => L-Valyl-tRNA(Val). ATP + L-Valine + tRNA(Val) <=> AMP + Diphosphate + L-Valyl-tRNA(Val) (R03665, EC 6.1.1.9). Catalysed by valyl-tRNA synthetase: SG2111.
* L-Aspartate => L-Aspartyl-tRNA(Asp). tRNA(Asp) + L-Aspartate + ATP <=> L-Aspartyl-tRNA(Asp) + Diphosphate + AMP (R05577, EC 6.1.1.12). Catalysed by aspartyl-tRNA synthetase: SG1257.
* L-Glutamate => L-Glutamyl-tRNA(Glu). tRNA(Glu) + L-Glutamate + ATP <=> L-Glutamyl-tRNA(Glu) + Diphosphate + AMP (R05578, EC 6.1.1.17). Catalysed by glutamyl-tRNA synthetase: SG1676.
* L-Serine => L-Seryl-tRNA(Sec). ATP + L-Serine + tRNA(Sec) <=> AMP + Diphosphate + L-Seryl-tRNA(Sec) (R08218, EC 6.1.1.11). Catalysed by seryl-tRNA synthetase: SG1111.

Other genes on the map
* SGtRNA03: tRNA-Ala [K14218]
* SGtRNA47: tRNA-Ala [K14218]
* SGtRNA09: tRNA-Ala [K14218]
* SGtRNA49: tRNA-Ala [K14218]
* SGtRNA53: tRNA-Ala [K14218]
* SGtRNA22: tRNA-Arg [K14219]
* SGtRNA42: tRNA-Arg [K14219]
* SGtRNA32: tRNA-Arg [K14219]
* SGtRNA17: tRNA-Arg [K14219]
* SGtRNA30: tRNA-Asn [K14220]
* SGtRNA59: tRNA-Asn [K14220]
* SGtRNA19: tRNA-Asp [K14221]
* SGtRNA40: tRNA-Asp [K14221]
* SGtRNA20: tRNA-Asp [K14221]
* SGtRNA28: tRNA-Cys [K14222]
* SGtRNA63: tRNA-Gln [K14223]
* SGtRNA64: tRNA-Gln [K14223]
* SGtRNA66: tRNA-Gln [K14223]
* SGtRNA18: tRNA-Glu [K14224]
* SGtRNA52: tRNA-Glu [K14224]
* SGtRNA39: tRNA-Glu [K14224]
* SGtRNA06: tRNA-Gly [K14225]
* SGtRNA11: tRNA-Gly [K14225]
* SGtRNA13: tRNA-Gly [K14225]
* SGtRNA12: tRNA-Gly [K14225]
* SGtRNA27: tRNA-Gly [K14225]
* SGtRNA51: tRNA-Gly [K14225]
* SGtRNA43: tRNA-His [K14226]
* SGtRNA02: tRNA-Ile [K14227]
* SGtRNA46: tRNA-Ile [K14227]
* SGtRNA48: tRNA-Ile [K14227]
* SGtRNA08: tRNA-Ile [K14227]
* SGtRNA14: tRNA-Leu [K14228]
* SGtRNA62: tRNA-Leu [K14228]
* SGtRNA50: tRNA-Leu [K14228]
* SGtRNA44: tRNA-Leu [K14228]
* SGtRNA67: tRNA-Leu [K14228]
* SGtRNA29: tRNA-Leu [K14228]
* SGtRNA23: tRNA-Lys [K14229]
* SGtRNA35: tRNA-Lys [K14229]
* SGtRNA25: tRNA-Lys [K14229]
* SGtRNA26: tRNA-Lys [K14229]
* SGtRNA54: tRNA-Lys [K14229]
* SGtRNA61: tRNA-Met [K14230]
* SGtRNA65: tRNA-Met [K14230]
* SGtRNA69: tRNA-Met [K14230]
* SGtRNA15: tRNA-Met [K14230]
* SGtRNA36: tRNA-Met [K14230]
* SGtRNA37: tRNA-Met [K14230]
* SGtRNA38: tRNA-Phe [K14231]
* SGtRNA68: tRNA-Phe [K14231]
* SGtRNA01: tRNA-Pro [K14232]
* SGtRNA45: tRNA-Pro [K14232]
* SGtRNA31: tRNA-Pro [K14232]
* SGtRNA16: tRNA-Ser [K14233]
* SGtRNA24: tRNA-Ser [K14233]
* SGtRNA60: tRNA-Ser [K14233]
* SGtRNA58: tRNA-Ser [K14233]
* SGtRNA04: tRNA-Thr [K14234]
* SGtRNA07: tRNA-Thr [K14234]
* SGtRNA10: tRNA-Thr [K14234]
* SGtRNA21: tRNA-Thr [K14234]
* SGtRNA41: tRNA-Trp [K14235]
* SGtRNA05: tRNA-Tyr [K14236]
* SGtRNA57: tRNA-Tyr [K14236]
* SGtRNA33: tRNA-Val [K14237]
* SGtRNA34: tRNA-Val [K14237]
* SGtRNA55: tRNA-Val [K14237]
* SGtRNA56: tRNA-Val [K14237]
